L-tryptophan biosynthesis in Acetomicrobium hydrogeniformans ATCC BAA-1850

Class: Amino-acid biosynthesis. Proteins placed by automatic annotation (unreviewed entries).

Sub-pathway: L-tryptophan from chorismate
Step 2 of 5: anthranilate phosphoribosyltransferase (EC 2.4.2.18). Genes: trpD (HMPREF1705_04270, A0A0T5X9R8)
  N-(5-phospho-beta-D-ribosyl)anthranilate + diphosphate = 5-phospho-alpha-D-ribose 1-diphosphate + anthranilate [RHEA:11768]
Step 3 of 5: phosphoribosylanthranilate isomerase (EC 5.3.1.24). Genes: trpF (HMPREF1705_04272, A0A0T5XA08)
  N-(5-phospho-beta-D-ribosyl)anthranilate = 1-(2-carboxyphenylamino)-1-deoxy-D-ribulose 5-phosphate [RHEA:21540]
Step 4 of 5: indole-3-glycerol-phosphate synthase (EC 4.1.1.48). Genes: trpC (HMPREF1705_04271, A0A0T5X9K8)
  1-(2-carboxyphenylamino)-1-deoxy-D-ribulose 5-phosphate + H(+) = (1S,2R)-1-C-(indol-3-yl)glycerol 3-phosphate + CO2 + H2O [RHEA:23476]
Step 5 of 5: tryptophan synthase (EC 4.2.1.20). Genes: trpA (HMPREF1705_04274, A0A0T5X9N5), trpB (HMPREF1705_04273, A0A0T5XB86)
  (1S,2R)-1-C-(indol-3-yl)glycerol 3-phosphate + L-serine = D-glyceraldehyde 3-phosphate + L-tryptophan + H2O [RHEA:10532]
